Organism: Streptomyces coelicolor A3 2 CFB NBC 0001, genome GCF_008931305.1 (Actinomycetota); 15 of 15 orthologous groups of one pathway present.

- AccA, Acetyl-CoA carboxylase alpha subunit (COG0825; EC 6.4.1.2): FQ762_RS12505 (WP_011028357.1, 458 aa)
- AccB, Biotin carboxyl carrier protein (COG0511): FQ762_RS03745 (WP_003978107.1, 268 aa)
- AccC, Biotin carboxylase (COG0439; EC 6.3.4.14): FQ762_RS04980 (WP_011027502.1, 412 aa), FQ762_RS33265 (WP_011030918.1, 424 aa), FQ762_RS35605 (WP_237530483.1, 411 aa)
- AccD, Acetyl-CoA carboxylase beta subunit (COG0777; EC 6.4.1.2): FQ762_RS12505 (WP_011028357.1, 458 aa)
- FabD, Malonyl CoA-acyl carrier protein transacylase (COG0331; EC 2.3.1.39): FQ762_RS02695 (WP_003978316.1, 333 aa), FQ762_RS12210 (WP_011028322.1, 316 aa)
- FabH, 3-oxoacyl-[acyl-carrier-protein] synthase III (COG0332; EC 2.3.1.41;EC 2.3.1.180): FQ762_RS06400 (WP_011027685.1, 320 aa), FQ762_RS12215 (WP_003976418.1, 343 aa), FQ762_RS16690 (WP_003975567.1, 330 aa), FQ762_RS30475 (WP_011030514.1, 335 aa), FQ762_RS33900 (WP_011031009.1, 316 aa), FQ762_RS35240 (WP_007445820.1, 346 aa)
- FabG, 3-oxoacyl-[acyl-carrier-protein] reductase (COG1028; EC 1.1.1.100): FQ762_RS00505 (WP_011026855.1, 250 aa), FQ762_RS00630 (WP_011026877.1, 257 aa), FQ762_RS01120 (WP_011026946.1, 153 aa), FQ762_RS01225 (WP_011026965.1, 265 aa), FQ762_RS01595 (WP_011027023.1, 249 aa), FQ762_RS01730 (WP_011027048.1, 263 aa), FQ762_RS01775 (WP_003978501.1, 248 aa), FQ762_RS02515 (WP_161269953.1, 254 aa), FQ762_RS03405 (WP_011027295.1, 264 aa), FQ762_RS03660 (WP_011027324.1, 266 aa), FQ762_RS03670 (WP_011027325.1, 308 aa), FQ762_RS04040 (WP_011027370.1, 679 aa), FQ762_RS04445 (WP_011027419.1, 235 aa), FQ762_RS04800 (WP_003977903.1, 500 aa), FQ762_RS04865 (WP_003977890.1, 244 aa), FQ762_RS05075 (WP_011027518.1, 266 aa), FQ762_RS05460 (WP_016325632.1, 248 aa), FQ762_RS06730 (WP_003977492.1, 246 aa), FQ762_RS06780 (WP_011027733.1, 253 aa), FQ762_RS06785 (WP_011027734.1, 253 aa), FQ762_RS08180 (WP_003977216.1, 260 aa), FQ762_RS08545 (WP_011027914.1, 253 aa), FQ762_RS09255 (WP_003977008.1, 234 aa), FQ762_RS09340 (WP_003976991.1, 251 aa), FQ762_RS11690 (WP_011028252.1, 263 aa), FQ762_RS12680 (WP_011028373.1, 247 aa), FQ762_RS12685 (WP_003976327.1, 255 aa), FQ762_RS12750 (WP_003976314.1, 255 aa), FQ762_RS12755 (WP_003976313.1, 310 aa), FQ762_RS13595 (WP_011028483.1, 245 aa), FQ762_RS14750 (WP_003975935.1, 323 aa), FQ762_RS17045 (WP_011028906.1, 258 aa), FQ762_RS17915 (WP_272954130.1, 250 aa), FQ762_RS18045 (WP_011029038.1, 255 aa), FQ762_RS20900 (WP_003974911.1, 264 aa), FQ762_RS21580 (WP_161270521.1, 264 aa), FQ762_RS21585 (WP_011029480.1, 254 aa), FQ762_RS22275 (WP_003974670.1, 249 aa), FQ762_RS23295 (WP_011029697.1, 430 aa), FQ762_RS24235 (WP_003974282.1, 252 aa), FQ762_RS26295 (WP_003973892.1, 261 aa), FQ762_RS27080 (WP_011030129.1, 250 aa), FQ762_RS30640 (WP_003973098.1, 326 aa), FQ762_RS32310 (WP_011030766.1, 258 aa), FQ762_RS32385 (WP_011030779.1, 262 aa), FQ762_RS32435 (WP_011030786.1, 3576 aa), FQ762_RS32475 (WP_003972643.1, 256 aa), FQ762_RS36900 (WP_003971996.1, 255 aa), FQ762_RS36975 (WP_011031472.1, 260 aa), FQ762_RS37510 (WP_037666015.1, 241 aa), FQ762_RS37995 (WP_003971780.1, 263 aa), FQ762_RS40285 (WP_173944001.1, 258 aa)
- FabA, 3-hydroxymyristoyl/3-hydroxydecanoyl-[acyl carrier protein] dehydratase (COG0764; EC 4.2.1.59): FQ762_RS00575 (WP_011026868.1, 2240 aa)
- FabI, Enoyl-[acyl-carrier-protein] reductase (COG0623; EC 1.3.1.9): FQ762_RS09250 (WP_003977009.1, 255 aa)
- FabB, 3-oxoacyl-[acyl-carrier-protein] synthase (COG0304; EC 2.3.1.41): FQ762_RS02700 (WP_011027195.1, 428 aa), FQ762_RS06375 (WP_011027680.1, 422 aa), FQ762_RS12225 (WP_011028323.1, 429 aa), FQ762_RS16700 (WP_011028856.1, 406 aa), FQ762_RS26300 (WP_003973891.1, 467 aa), FQ762_RS26305 (WP_011030048.1, 407 aa), FQ762_RS27490 (WP_011030171.1, 424 aa), FQ762_RS27495 (WP_003973654.1, 423 aa), FQ762_RS30465 (WP_011030513.1, 407 aa)
- PaaJ, Acetyl-CoA acetyltransferase (COG0183; EC 2.3.1.9): FQ762_RS06670 (WP_011027721.1, 389 aa), FQ762_RS15825 (WP_003975732.1, 406 aa), FQ762_RS23300 (WP_003974447.1, 428 aa), FQ762_RS27910 (WP_011030221.1, 401 aa), FQ762_RS31185 (WP_011030603.1, 405 aa), FQ762_RS34590 (WP_011031117.1, 400 aa), FQ762_RS34745 (WP_011031140.1, 404 aa), FQ762_RS35040 (WP_011031183.1, 404 aa), FQ762_RS35965 (WP_003972178.1, 395 aa)
- FadB, 3-hydroxyacyl-CoA dehydrogenase (COG1250; EC 1.1.1.35): FQ762_RS04935 (WP_011027493.1, 289 aa), FQ762_RS08080 (WP_003977233.1, 303 aa), FQ762_RS19755 (WP_011029259.1, 504 aa), FQ762_RS26225 (WP_011030038.1, 307 aa), FQ762_RS27840 (WP_011030215.1, 282 aa), FQ762_RS31180 (WP_011030602.1, 709 aa), FQ762_RS32550 (WP_011030804.1, 318 aa), FQ762_RS33455 (WP_011030948.1, 601 aa), FQ762_RS34750 (WP_011031141.1, 726 aa), FQ762_RS35045 (WP_011031184.1, 733 aa)
- CaiD, Enoyl-CoA hydratase/carnithine racemase (COG1024; EC 4.2.1.17;EC 4.2.1.149): FQ762_RS01770 (WP_011027055.1, 268 aa), FQ762_RS09375 (WP_011028003.1, 267 aa), FQ762_RS22685 (WP_003974599.1, 247 aa), FQ762_RS25500 (WP_011029956.1, 266 aa), FQ762_RS26595 (WP_011030081.1, 267 aa), FQ762_RS28225 (WP_011030262.1, 255 aa), FQ762_RS30940 (WP_003973042.1, 275 aa), FQ762_RS31180 (WP_011030602.1, 709 aa), FQ762_RS34750 (WP_011031141.1, 726 aa), FQ762_RS34835 (WP_030872936.1, 251 aa), FQ762_RS35045 (WP_011031184.1, 733 aa)
- CaiA, Acyl-CoA dehydrogenase (COG1960; EC 1.3.99.-): FQ762_RS01505 (WP_011027007.1, 389 aa), FQ762_RS05585 (WP_011027581.1, 567 aa), FQ762_RS06025 (WP_011027646.1, 362 aa), FQ762_RS06030 (WP_011027647.1, 393 aa), FQ762_RS06085 (WP_003977622.1, 408 aa), FQ762_RS06475 (WP_011027695.1, 374 aa), FQ762_RS07215 (WP_154878028.1, 391 aa), FQ762_RS08600 (WP_011027921.1, 404 aa), FQ762_RS08660 (WP_011027926.1, 383 aa), FQ762_RS08905 (WP_003977076.1, 397 aa), FQ762_RS14220 (WP_011028577.1, 385 aa), FQ762_RS14245 (WP_003976021.1, 386 aa), FQ762_RS15685 (WP_003975760.1, 385 aa), FQ762_RS16695 (WP_011028855.1, 600 aa), FQ762_RS19580 (WP_003975141.1, 608 aa), FQ762_RS22675 (WP_011029619.1, 382 aa), FQ762_RS26265 (WP_011030043.1, 381 aa), FQ762_RS29435 (WP_011030396.1, 658 aa), FQ762_RS30430 (WP_003973142.1, 391 aa), FQ762_RS30965 (WP_003973037.1, 391 aa), FQ762_RS31585 (WP_011030655.1, 557 aa), FQ762_RS33425 (WP_011030944.1, 401 aa), FQ762_RS35035 (WP_161270339.1, 384 aa), FQ762_RS35055 (WP_011031186.1, 379 aa), FQ762_RS35815 (WP_011031320.1, 417 aa)
- AcpP, Acyl carrier protein (COG0236): FQ762_RS02420 (WP_011027156.1, 3643 aa), FQ762_RS02705 (WP_003978314.1, 92 aa), FQ762_RS06380 (WP_011027681.1, 85 aa), FQ762_RS06405 (WP_003977559.1, 90 aa), FQ762_RS12220 (WP_003976417.1, 82 aa), FQ762_RS16610 (WP_011028842.1, 7463 aa), FQ762_RS16705 (WP_011028857.1, 81 aa), FQ762_RS26310 (WP_003973889.1, 86 aa), FQ762_RS27485 (WP_011030170.1, 90 aa), FQ762_RS30470 (WP_003973134.1, 81 aa), FQ762_RS30480 (WP_003973132.1, 87 aa), FQ762_RS30485 (WP_011030515.1, 640 aa), FQ762_RS35245 (WP_011031213.1, 2358 aa)

Pathway or system: Fatty acids biosynthesis.
